Coenzyme metabolism > FMN/FAD biosynthesis > pyrimidine phosphatase (PyrP)
Citrus clementina, MapMan bin assignment (PLAZA 5.0)

Identifier: 7.10.6
Parent bin: Coenzyme metabolism > FMN/FAD biosynthesis

Genes assigned to this bin (1):
- LOC18048796 (5-amino-6-(5-phospho-D-ribitylamino)uracil phosphatase, chloroplastic)
